Predicted complex BLZF1-NBEA-POLB-SDF4
Organism: Homo sapiens
Complex Portal accession: CPX-26166

Components:
POLB (DNA polymerase beta, UniProt P06746)
NBEA (Neurobeachin, UniProt Q8NFP9)
SDF4 (45 kDa calcium-binding protein, UniProt Q9BRK5)
BLZF1 (Golgin-45, UniProt Q9H2G9)

Evidence: machine learning method evidence used in automatic assertion (ECO:0008004)